A KEGG organism pathway
Organism: Dyella jiangningensis (Prokaryotes > Bacteria > other Gammaproteobacteria > Dyella)
Genes are placed on KEGG's reference pathway by orthology. The organism may not use every step.

[Genes]
CH75_07835: UDP-phosphate N-acetylglucosaminyl-1-phosphate transferase [K02851; EC 2.7.8.33, 2.7.8.35]

Name of this pathway: O-Antigen repeat unit biosynthesis - Dyella jiangningensis
KEGG pathway dji00542
Class: Metabolism > Glycan biosynthesis and metabolism
